MapMan bin: Cell cycle organisation > DNA replication > endoreduplication > somatic DNA topoisomerase VI complex
Species: Secale cereale
Database: MapMan bin assignment (PLAZA 5.0)
Identifier: 13.2.6.1
Parent bin: Cell cycle organisation > DNA replication > endoreduplication
Child terms with annotated genes: Cell cycle organisation > DNA replication > endoreduplication > somatic DNA topoisomerase VI complex > subunit TOP6A (1); Cell cycle organisation > DNA replication > endoreduplication > somatic DNA topoisomerase VI complex > subunit TOP6B (1)

Cell cycle organisation > DNA replication > endoreduplication > somatic DNA topoisomerase VI complex > subunit TOP6A (1):
GWHGASIY038649

Cell cycle organisation > DNA replication > endoreduplication > somatic DNA topoisomerase VI complex > subunit TOP6B (1):
GWHGASIY025762
